Citrate cycle (TCA cycle) in unclassified Muribaculaceae (metagenomic species pangenome msp_1836)
Subsystem of Gut microbiome atlas model msp_1836, a genome-scale metabolic model of unclassified Muribaculaceae (metagenomic species pangenome msp_1836). It holds 5 reactions.
The model file names no subsystems; reactions are grouped by the subsystem or pathway that their identifiers have in BiGG, VMH, KEGG or MetaCyc, so a group may be only a fragment of its pathway.

1. (S)-malate:NAD+ oxidoreductase (rxn00248), EC 1.1.1.37
   NAD + L-Malate <-> NADH + Oxaloacetate + H+  (cytosol)

2. Pyruvate:carbon-dioxide ligase (ADP-forming) (rxn00250), EC 6.4.1.1
   ATP + Pyruvate + H2CO3 <-> ADP + Phosphate + Oxaloacetate + H+  (cytosol)

3. (S)-Malate hydro-lyase (rxn00799), EC 4.2.1.2
   L-Malate <-> H2O + Fumarate  (cytosol)

4. Succinate:ubiquinone oxidoreductase (rxn06109), EC 1.3.5.1
   Succinate + Q <-> Fumarate + QH2  (cytosol)

5. 2-oxoglutarate:ferredoxin oxidoreductase (decarboxylating) (rxn14048), EC 1.2.7.3
   CoA + 2-Oxoglutarate + 2 Oxidizedferredoxin -> CO2 + 2 H+ + Succinyl-CoA + 2 Reducedferredoxin  (cytosol)